Organism: Candidatus Nitrosymbiomonas proteolyticus, genome GCA_017347465.1 (Other_Bacteria); 8 of 16 orthologous groups of one pathway present.

- RsmA, 16S rRNA A1518 and A1519 N6-dimethyltransferase RsmA/KsgA/DIM1 (COG0030; EC 2.1.1.182): NPRO_24570 (BBO24862.1, 274 aa)
- RsmE, 16S rRNA U1498 N3-methylase RsmE (COG1385; EC 2.1.1.193): NPRO_17530 (BBO24158.1, 222 aa)
- RsmG, 16S rRNA G527 N7-methylase RsmG (COG0357; EC 2.1.1.170): NPRO_17490 (BBO24154.1, 227 aa)
- RmsH, 16S rRNA C1402 N4-methylase RsmH (COG0275; EC 2.1.1.199): NPRO_23050 (BBO24710.1, 340 aa)
- RsmI, 16S rRNA C1402 (ribose-2'-O) methylase RsmI (COG0313; EC 2.1.1.198): NPRO_12360 (BBO23641.1, 232 aa)
- RimM, 16S rRNA maturation factor RimM (COG0806): NPRO_20760 (BBO24481.1, 157 aa)
- RsuA, 16S rRNA U516 or 23S rRNA U2605 pseudouridylate synthase RsuA (COG1187; EC 5.4.99.19): NPRO_21840 (BBO24589.1, 261 aa)
- YbeY, 16S rRNA maturation RNase YbeY (COG0319): NPRO_10270 (BBO23432.1, 167 aa)
Not found in this genome: RsmB (COG0144), RsmC (COG2813), RsmD (COG0742), IMP4 (COG2136), Nop10 (COG2260), Tsr3 (COG2042), GAR1 (COG3277), RlmE (COG0293)

Pathway or system: 16S rRNA modification.
